Organism: Planktosalinus lacus. Proteins placed by automatic annotation (unreviewed entries).

Member: phosphatidylglycerol--prolipoprotein diacylglyceryl transferase (EC 2.5.1.145). Genes: lgt (GCM10011312_25820, A0A8J2VD21)
  L-cysteinyl-[prolipoprotein] + a 1,2-diacyl-sn-glycero-3-phospho-(1'-sn-glycerol) = an S-1,2-diacyl-sn-glyceryl-L-cysteinyl-[prolipoprotein] + sn-glycerol 1-phosphate + H(+) [RHEA:56712]

Pathway: lipoprotein biosynthesis (diacylglyceryl transfer) (protein modification) in Planktosalinus lacus.
